Organism: Trochodendron aralioides
Source: MapMan bin assignment (PLAZA 5.0)

Genes assigned to this bin (2):
- TAR065G0005
- TAR369G0628

MapMan bin: RNA processing > pre-mRNA splicing > U2-type-intron-specific major spliceosome > U4/U6 small nuclear ribonucleoprotein particle (snRNP) > protein factor (PRPF4)
Identifier: 16.2.1.3.2
Parent bin: RNA processing > pre-mRNA splicing > U2-type-intron-specific major spliceosome > U4/U6 small nuclear ribonucleoprotein particle (snRNP)
